Quorum sensing - Thermoanaerobacterium xylanolyticum
KEGG pathway txy02024
Organism: Thermoanaerobacterium xylanolyticum (Prokaryotes > Bacteria > Clostridia > Thermoanaerobacterium)
Genes are placed on KEGG's reference pathway by orthology. The organism may not use every step.
Class: Cellular Processes > Cellular community - prokaryotes

[Interactions and regulation (reference wiring, genes placed by orthology)]
  Thexy_0719 [luxS] is linked to R-THMF (relation type not given).
  Thexy_2205 [spo0F] activates Thexy_1196 [spo0A] by phosphorylation.
  Thexy_0989 [nisK] activates Thexy_0988 [nisR] by phosphorylation.
  Thexy_0988 [nisR] induces expression of Thexy_0989 [nisK], Thexy_0988 [nisR], Thexy_0985 [nisF], Thexy_0986 [nisE] and Thexy_0987 [nisG].

[Genes]
  Thexy_0719: quorum-sensing autoinducer 2 (AI-2), LuxS [K07173; EC 4.4.1.21]
  Thexy_1247: Protein hfq [K03666]
  Thexy_1473: anthranilate synthase component I [K01657; EC 4.1.3.27]
  Thexy_1472: glutamine amidotransferase of anthranilate synthase [K01658; EC 4.1.3.27]
  Thexy_2000: amino acid permease-associated region [K20265]
  Thexy_0692: Extracellular ligand-binding receptor [K01999]
  Thexy_0691: ABC-type transporter, integral membrane subunit [K01997]
  Thexy_0690: ABC-type transporter, integral membrane subunit [K01998]
  Thexy_0689: Sulfate-transporting ATPase [K01995]
  Thexy_0688: Phosphonate-transporting ATPase [K01996]
  Thexy_0535: Long-chain-fatty-acid--CoA ligase [K01897; EC 6.2.1.3]
  Thexy_2385: transcriptional regulator, Crp/Fnr family [K10914]
  Thexy_0020: riboflavin biosynthesis protein RibD [K11752; EC 3.5.4.26, 1.1.1.193]
  Thexy_2319: protein of unknown function DUF606 [K09936]
  Thexy_0735: ABC-type transporter, periplasmic subunit [K15580]
  Thexy_0736: ABC-type transporter, periplasmic subunit [K15580]
  Thexy_0737: ABC-type transporter, integral membrane subunit [K15581]
  Thexy_0738: ABC-type transporter, integral membrane subunit [K15582]
  Thexy_0739: oligopeptide/dipeptide ABC transporter, ATPase subunit [K15583]
  Thexy_0740: oligopeptide/dipeptide ABC transporter, ATPase subunit [K10823]
  Thexy_2412: membrane protein insertase, YidC/Oxa1 family [K03217]
  Thexy_0320: preprotein translocase, SecE subunit [K03073]
  Thexy_0821: preprotein translocase, SecG subunit [K03075]
  Thexy_0354: preprotein translocase, SecY subunit [K03076]
  Thexy_1426: preprotein translocase, YajC subunit [K03210]
  Thexy_0659: Protein translocase subunit secA [K03070; EC 7.4.2.8]
  Thexy_1353: signal recognition particle-docking protein FtsY [K03110]
  Thexy_1781: hypothetical protein [K03071]
  Thexy_1351: signal recognition particle protein [K03106; EC 3.6.5.4]
  Thexy_1035: two component transcriptional regulator, LuxR family [K07692]
  Thexy_2205: response regulator receiver protein [K02490]
  Thexy_1196: sporulation transcriptional activator Spo0A [K07699]
  Thexy_0686: helix-turn-helix domain protein [K20480]
  Thexy_0989: integral membrane sensor signal transduction histidine kinase [K20487; EC 2.7.13.3]
  Thexy_0988: two component transcriptional regulator, winged helix family [K20488]
  Thexy_0985: lantibiotic protection ABC transporter, ATP-binding subunit [K20490]
  Thexy_0986: lantibiotic protection ABC transporter permease subunit, MutE/EpiE family [K20491]
  Thexy_0987: lantibiotic protection ABC transporter permease subunit, MutG family [K20492]
